Organism: Hydrogenimonas, genome GCA_003945285.1 (Campylobacterota); 4 of 8 orthologous groups of one pathway present.

- Rpe, Ribulose-5-phosphate 3-epimerase (COG0036; EC 5.1.3.1): NNO_0296 (BBG64999.1, 213 aa)
- RpiB, Ribose 5-phosphate isomerase B (COG0698; EC 5.3.1.6): NNO_1296 (BBG65999.1, 147 aa)
- TktA, Transketolase (COG0021; EC 2.2.1.1): NNO_2003 (BBG66706.1, 647 aa)
- TalB, Transaldolase (COG0176; EC 2.2.1.2): NNO_1787 (BBG66490.1, 331 aa)
Not found in this genome: Zwf (COG0364), Pgl (COG0363), Gnd (COG0362), RpiA (COG0120)

Pathway or system: Pentose phosphate pathway.
